Glycine biosynthesis in Dickeya parazeae Ech586

Class: Amino-acid biosynthesis. Proteins placed by automatic annotation (unreviewed entries).

Sub-pathway: glycine from L-serine
Step 1 of 1: glycine hydroxymethyltransferase (EC 2.1.2.1). Genes: glyA (Dd586_3081, D2BU69)
  (6R)-5,10-methylene-5,6,7,8-tetrahydrofolate + glycine + H2O = (6S)-5,6,7,8-tetrahydrofolate + L-serine [RHEA:15481]
